A KEGG organism pathway
Organism: Nematostella vectensis (starlet sea anemone) (Eukaryotes > Animals > other Eumetazoa > Cnidarians)
The steps and any description are KEGG's general ones. This genome's genes are matched to them by orthology.

[Reaction sequence 1 (genes listed for only part of it)]
1. Acetyl-CoA <=> Malonyl-CoA. ATP + Acetyl-CoA + HCO3- <=> ADP + Orthophosphate + Malonyl-CoA (R00742, EC 6.4.1.2). Catalysed by acetyl-CoA carboxylase / biotin carboxylase 1: 5515660.
2. Malonyl-CoA => Malonyl-[acyl-carrier protein]. Malonyl-CoA + Acyl-carrier protein <=> CoA + Malonyl-[acyl-carrier protein] (R01626, EC 2.3.1.39). Catalysed by [acyl-carrier-protein] S-malonyltransferase: 5500516.
3. From the substrate of step 1: Acetyl-CoA => Acetyl-[acyl-carrier protein]. Reaction R01624. No gene is listed for this step.
4. Acetyl-[acyl-carrier protein] + Malonyl-[acyl-carrier protein] => Acetoacetyl-[acp]. Acetyl-[acyl-carrier protein] + Malonyl-[acyl-carrier protein] <=> Acetoacetyl-[acp] + CO2 + Acyl-carrier protein (R04355, EC 2.3.1.179). Catalysed by 3-oxoacyl-[acyl-carrier-protein] synthase II: 5508758.

[Further reactions]
* (3R)-3-Hydroxybutanoyl-[acyl-carrier protein] <=> But-2-enoyl-[acyl-carrier protein]. (3R)-3-Hydroxybutanoyl-[acyl-carrier protein] <=> But-2-enoyl-[acyl-carrier protein] + H2O (R04428, EC 4.2.1.-). Catalysed by 3-hydroxyacyl-thioester dehydratase, animal type: 116602303.
* But-2-enoyl-[acyl-carrier protein] <=> Butyryl-[acp]. Butyryl-[acp] + NADP+ <=> But-2-enoyl-[acyl-carrier protein] + NADPH + H+ (R04430, EC 1.3.1.-). Catalysed by mitochondrial enoyl-[acyl-carrier protein] reductase / trans-2-enoyl-CoA reductase: 5519669.
* Butyryl-[acp] + Malonyl-[acyl-carrier protein] => 3-Oxohexanoyl-[acp]. Butyryl-[acp] + Malonyl-[acyl-carrier protein] <=> 3-Oxohexanoyl-[acp] + CO2 + Acyl-carrier protein (R04952, EC 2.3.1.179). Catalysed by 3-oxoacyl-[acyl-carrier-protein] synthase II: 5508758.
* (3R)-3-Hydroxyhexanoyl-[acyl-carrier protein] <=> trans-Hex-2-enoyl-[acp]. (3R)-3-Hydroxyhexanoyl-[acyl-carrier protein] <=> trans-Hex-2-enoyl-[acp] + H2O (R04954, EC 4.2.1.-). Catalysed by 3-hydroxyacyl-thioester dehydratase, animal type: 116602303.
* trans-Hex-2-enoyl-[acp] <=> Hexanoyl-[acp]. Hexanoyl-[acp] + NADP+ <=> trans-Hex-2-enoyl-[acp] + NADPH + H+ (R04956, EC 1.3.1.-). Catalysed by mitochondrial enoyl-[acyl-carrier protein] reductase / trans-2-enoyl-CoA reductase: 5519669.
* Hexanoyl-[acp] + Malonyl-[acyl-carrier protein] => 3-Oxooctanoyl-[acp]. Hexanoyl-[acp] + Malonyl-[acyl-carrier protein] <=> 3-Oxooctanoyl-[acp] + CO2 + Acyl-carrier protein (R04957, EC 2.3.1.179). Catalysed by 3-oxoacyl-[acyl-carrier-protein] synthase II: 5508758.
* (3R)-3-Hydroxyoctanoyl-[acyl-carrier protein] <=> trans-Oct-2-enoyl-[acp]. (3R)-3-Hydroxyoctanoyl-[acyl-carrier protein] <=> trans-Oct-2-enoyl-[acp] + H2O (R04537, EC 4.2.1.-). Catalysed by 3-hydroxyacyl-thioester dehydratase, animal type: 116602303.
* trans-Oct-2-enoyl-[acp] <=> Octanoyl-[acp]. Octanoyl-[acp] + NADP+ <=> trans-Oct-2-enoyl-[acp] + NADPH + H+ (R04959, EC 1.3.1.-). Catalysed by mitochondrial enoyl-[acyl-carrier protein] reductase / trans-2-enoyl-CoA reductase: 5519669.
* Octanoyl-[acp] + Malonyl-[acyl-carrier protein] => 3-Oxodecanoyl-[acp]. Octanoyl-[acp] + Malonyl-[acyl-carrier protein] <=> 3-Oxodecanoyl-[acp] + CO2 + Acyl-carrier protein (R04960, EC 2.3.1.179). Catalysed by 3-oxoacyl-[acyl-carrier-protein] synthase II: 5508758.
* (3R)-3-Hydroxydecanoyl-[acyl-carrier protein] <=> trans-Dec-2-enoyl-[acp]. (3R)-3-Hydroxydecanoyl-[acyl-carrier protein] <=> trans-Dec-2-enoyl-[acp] + H2O (R04535, EC 4.2.1.-). Catalysed by 3-hydroxyacyl-thioester dehydratase, animal type: 116602303.
* trans-Dec-2-enoyl-[acp] <=> Decanoyl-[acp]. Decanoyl-[acp] + NADP+ <=> trans-Dec-2-enoyl-[acp] + NADPH + H+ (R04962, EC 1.3.1.-). Catalysed by mitochondrial enoyl-[acyl-carrier protein] reductase / trans-2-enoyl-CoA reductase: 5519669.
* Decanoyl-[acp] + Malonyl-[acyl-carrier protein] => 3-Oxododecanoyl-[acp]. Decanoyl-[acp] + Malonyl-[acyl-carrier protein] <=> 3-Oxododecanoyl-[acp] + CO2 + Acyl-carrier protein (R04963, EC 2.3.1.179). Catalysed by 3-oxoacyl-[acyl-carrier-protein] synthase II: 5508758.
* (3R)-3-Hydroxydodecanoyl-[acyl-carrier protein] <=> trans-Dodec-2-enoyl-[acp]. (3R)-3-Hydroxydodecanoyl-[acyl-carrier protein] <=> trans-Dodec-2-enoyl-[acp] + H2O (R04965, EC 4.2.1.-). Catalysed by 3-hydroxyacyl-thioester dehydratase, animal type: 116602303.
* trans-Dodec-2-enoyl-[acp] <=> Dodecanoyl-[acyl-carrier protein]. Dodecanoyl-[acyl-carrier protein] + NADP+ <=> trans-Dodec-2-enoyl-[acp] + NADPH + H+ (R04725, EC 1.3.1.-). Catalysed by mitochondrial enoyl-[acyl-carrier protein] reductase / trans-2-enoyl-CoA reductase: 5519669.
* Dodecanoyl-[acyl-carrier protein] + Malonyl-[acyl-carrier protein] => 3-Oxotetradecanoyl-[acp]. Dodecanoyl-[acyl-carrier protein] + Malonyl-[acyl-carrier protein] <=> 3-Oxotetradecanoyl-[acp] + CO2 + Acyl-carrier protein (R04726, EC 2.3.1.179). Catalysed by 3-oxoacyl-[acyl-carrier-protein] synthase II: 5508758.
* (3R)-3-Hydroxytetradecanoyl-[acyl-carrier protein] <=> trans-Tetradec-2-enoyl-[acp]. (3R)-3-Hydroxytetradecanoyl-[acyl-carrier protein] <=> trans-Tetradec-2-enoyl-[acp] + H2O (R04568, EC 4.2.1.-). Catalysed by 3-hydroxyacyl-thioester dehydratase, animal type: 116602303.
* trans-Tetradec-2-enoyl-[acp] <=> Tetradecanoyl-[acp]. Tetradecanoyl-[acp] + NADP+ <=> trans-Tetradec-2-enoyl-[acp] + NADPH + H+ (R04967, EC 1.3.1.-). Catalysed by mitochondrial enoyl-[acyl-carrier protein] reductase / trans-2-enoyl-CoA reductase: 5519669.
* Tetradecanoyl-[acp] + Malonyl-[acyl-carrier protein] => 3-Oxohexadecanoyl-[acp]. Tetradecanoyl-[acp] + Malonyl-[acyl-carrier protein] <=> 3-Oxohexadecanoyl-[acp] + CO2 + Acyl-carrier protein (R04968, EC 2.3.1.179). Catalysed by 3-oxoacyl-[acyl-carrier-protein] synthase II: 5508758.
* (3R)-3-Hydroxypalmitoyl-[acyl-carrier protein] <=> trans-Hexadec-2-enoyl-[acp]. (3R)-3-Hydroxypalmitoyl-[acyl-carrier protein] <=> trans-Hexadec-2-enoyl-[acp] + H2O (R04544, EC 4.2.1.-). Catalysed by 3-hydroxyacyl-thioester dehydratase, animal type: 116602303.
* trans-Hexadec-2-enoyl-[acp] <=> Hexadecanoyl-[acp]. Hexadecanoyl-[acp] + NADP+ <=> trans-Hexadec-2-enoyl-[acp] + NADPH + H+ (R04970, EC 1.3.1.-). Catalysed by mitochondrial enoyl-[acyl-carrier protein] reductase / trans-2-enoyl-CoA reductase: 5519669.
* Hexadecanoic acid => Palmitoyl-CoA. ATP + Hexadecanoic acid + CoA <=> AMP + Palmitoyl-CoA + Diphosphate (R01280, EC 6.2.1.3). Catalysed by long-chain-fatty-acid---CoA ligase: 116605825, 5500545, 5517520, 5517557, 5518440, 5518468; long-chain-fatty-acid---CoA ligase: 5503034.
* Acyl-[acyl-carrier protein] + Malonyl-[acyl-carrier protein] => 3-Oxoacyl-[acyl-carrier protein]. Acyl-[acyl-carrier protein] + Malonyl-[acyl-carrier protein] <=> 3-Oxoacyl-[acyl-carrier protein] + CO2 + Acyl-carrier protein (R02768, EC 2.3.1.179). Catalysed by 3-oxoacyl-[acyl-carrier-protein] synthase II: 5508758.
* (3R)-3-Hydroxyacyl-[acyl-carrier protein] <=> trans-2,3-Dehydroacyl-[acyl-carrier protein]. (3R)-3-Hydroxyacyl-[acyl-carrier protein] <=> trans-2,3-Dehydroacyl-[acyl-carrier protein] + H2O (R10208, EC 4.2.1.-). Catalysed by 3-hydroxyacyl-thioester dehydratase, animal type: 116602303.
* trans-2,3-Dehydroacyl-[acyl-carrier protein] <=> Acyl-[acyl-carrier protein]. Acyl-[acyl-carrier protein] + NADP+ <=> trans-2,3-Dehydroacyl-[acyl-carrier protein] + NADPH + H+ (R01404, EC 1.3.1.-). Catalysed by mitochondrial enoyl-[acyl-carrier protein] reductase / trans-2-enoyl-CoA reductase: 5519669.
* Hexadecanoyl-[acp] + Malonyl-[acyl-carrier protein] => 3-Oxostearoyl-[acp]. Hexadecanoyl-[acp] + Malonyl-[acyl-carrier protein] <=> 3-Oxostearoyl-[acp] + Acyl-carrier protein + CO2 (R07762, EC 2.3.1.179). Catalysed by 3-oxoacyl-[acyl-carrier-protein] synthase II: 5508758.
* Octanoyl-[acp] => Octanoic acid. Octanoyl-[acp] + H2O <=> Acyl-carrier protein + Octanoic acid (R08157, EC 3.1.2.21). Catalysed by medium-chain acyl-[acyl-carrier-protein] hydrolase: 5513765.
* Decanoyl-[acp] => Decanoic acid. Decanoyl-[acp] + H2O <=> Acyl-carrier protein + Decanoic acid (R08158, EC 3.1.2.21). Catalysed by medium-chain acyl-[acyl-carrier-protein] hydrolase: 5513765.
* Dodecanoyl-[acyl-carrier protein] => Dodecanoic acid. Dodecanoyl-[acyl-carrier protein] + H2O <=> Acyl-carrier protein + Dodecanoic acid (R04014, EC 3.1.2.21). Catalysed by medium-chain acyl-[acyl-carrier-protein] hydrolase: 5513765.
* Long-chain fatty acid => Long-chain acyl-CoA. ATP + Long-chain fatty acid + CoA <=> AMP + Diphosphate + Long-chain acyl-CoA (R00390, EC 6.2.1.3). Catalysed by long-chain-fatty-acid---CoA ligase: 116605825, 5500545, 5517520, 5517557, 5518440, 5518468; long-chain-fatty-acid---CoA ligase: 5503034.
* Malonate => Malonyl-CoA. ATP + Malonate + CoA <=> AMP + Diphosphate + Malonyl-CoA (R12300, EC 6.2.1.76, 6.2.1.-). Catalysed by malonyl-CoA/methylmalonyl-CoA synthetase: 5521216.
* Long-chain acyl-[acyl-carrier protein] => Long-chain fatty acid. Long-chain acyl-[acyl-carrier protein] + H2O <=> Acyl-carrier protein + Long-chain fatty acid (R12329, EC 3.1.2.21). Catalysed by medium-chain acyl-[acyl-carrier-protein] hydrolase: 5513765.

[Other genes on the map]
* 5520502: putative acyl carrier protein, mitochondrial [K03955]
* 5515791: estradiol 17-beta-dehydrogenase 8 [K13370; EC 1.1.1.62, 1.1.1.239]

This pathway is Fatty acid biosynthesis - Nematostella vectensis (starlet sea anemone).
KEGG pathway nve00061
Class: Metabolism > Lipid metabolism

[Modules complete in this genome]
* beta-Oxidation, acyl-CoA synthesis (M00086)
